Subunit: BMPR1B
Organism: Homo sapiens

Predicted complexes listed under this subunit:
1. BMPR1B, TPRA1 [hu.MAP3]
2. BMPR1B, SLC6A8, TPRA1 [hu.MAP3]
3. BMPR1B, PIGA, EVA1C, ETNK1 [hu.MAP]
4. BMPR1B, GLRX, EVA1C, TPRA1 [hu.MAP3]
5. BMPR1B, SMYD5, LAMTOR1, TPRA1 [hu.MAP3]